Pathway: Two-component system - Blattabacterium punctulatus
KEGG pathway bpun02020
Organism: Blattabacterium punctulatus (Prokaryotes > Bacteria > Bacteroidota > Blattabacterium)
The steps and any description are KEGG's general ones. This genome's genes are matched to them by orthology.
Only part of this genome's gene assignments is listed here.
Class: Environmental Information Processing > Signal transduction

Two-component signal transduction systems enable bacteria to sense, respond, and adapt to changes in their environment or in their intracellular state. Each two-component system consists of a sensor protein-histidine kinase (HK) and a response regulator (RR). In the prototypical two-component pathway, the sensor HK phosphorylates its own conserved His residue in response to a signal(s) in the environment. Subsequently, the phosphoryl group of HK is transferred onto a specific Asp residue on the RR. The activated RR can then effect changes in cellular physiology, often by regulating gene expression. Two-component pathways thus often enable cells to sense and respond to stimuli by inducing changes in transcription.

## Genes
- rpoN (DM780_00555): RNA polymerase sigma-54 factor [K03092]
- DM780_01990: cytochrome C oxidase Cbb3 [K15862; EC 7.1.1.9]
